MapMan bin: Protein modification > targeting peptide maturation > plastid > carboxy-terminal processing peptidase (CtpA)
Species: Brachypodium distachyon
Database: MapMan bin assignment (PLAZA 5.0)
Identifier: 18.11.3.3
Parent bin: Protein modification > targeting peptide maturation > plastid

Genes assigned to this bin (3):
- LOC100834968 (carboxyl-terminal-processing peptidase 2, chloroplastic)
- LOC100821005 (carboxyl-terminal-processing peptidase 1, chloroplastic)
- LOC100839585 (carboxyl-terminal-processing peptidase 3, chloroplastic)
